A KEGG organism pathway
Organism: Mariniplasma anaerobium (Prokaryotes > Bacteria > Mycoplasmatota > Mariniplasma)
Projected from a reference pathway through KEGG orthologs, so not all of it need apply to this organism.

Reactions
Carbamoyl phosphate => Carbamate. ATP + Carbamate <=> ADP + Carbamoyl phosphate (R01395, EC 2.7.2.2). Catalysed by carbamate kinase: MPAN_015300.
Ammonia => L-Glutamine. ATP + L-Glutamate + Ammonia <=> ADP + Orthophosphate + L-Glutamine (R00253, EC 6.3.1.2). Catalysed by glutamine synthetase: glnA (MPAN_009690), MPAN_015260.
L-Glutamate <=> Ammonia. L-Glutamate + NAD+ + H2O <=> 2-Oxoglutarate + Ammonia + NADH + H+ (R00243, EC 1.4.1.2). Catalysed by glutamate dehydrogenase: MPAN_007840.
L-Glutamate <=> Ammonia. L-Glutamate + NADP+ + H2O <=> 2-Oxoglutarate + Ammonia + NADPH + H+ (R00248, EC 1.4.1.13). Catalysed by glutamate synthase (NADPH) small chain: MPAN_006240, aspB (MPAN_011700).
L-Glutamine => L-Glutamate. 2 L-Glutamate + NADP+ <=> L-Glutamine + 2-Oxoglutarate + NADPH + H+ (R00114, EC 1.4.1.13). Catalysed by glutamate synthase (NADPH) small chain: MPAN_006240, aspB.

The pathway described above: Nitrogen metabolism - Mariniplasma anaerobium
KEGG pathway manr00910
Class: Metabolism > Energy metabolism

The biological process of the nitrogen cycle is a complex interplay among different microorganisms catalyzing different reactions, where nitrogen is found in various oxidation states ranging from +5 in nitrate to -3 in ammonia. The core nitrogen cycle involves four reduction pathways and two oxidation pathways. Nitrogen fixation is the process of reducing atmospheric molecular nitrogen to ammonia, a biologically useful reduced form incorporated into amino acids and other vital compounds. The ability of fixing atmospheric nitrogen by the nitrogenase enzyme complex is present in restricted prokaryotes (diazotrophs). The other reduction pathways are assimilatory nitrate reduction and dissimilatory nitrate reduction both for conversion to ammonia, and denitrification. Denitrification is a respiration in which nitrate or nitrite is reduced as a terminal electron acceptor under low oxygen or anoxic conditions, producing gaseous nitrogen compounds (N2, NO and N2O) to the atmosphere. The two oxidation pathways are nitrification and anaerobic ammonium oxidation (anammox). Nitrification is the oxidation of ammonia (NH3) with oxygen into nitrite followed by the oxidation of nitrite into nitrate. The first step is performed by ammonia-oxidizing microorganisms (e.g., Nitrosomonas and Nitrosococcus) and the second step by nitrite-oxidizing microorganisms (e.g., Nitrobacter). Anammox is a biochemical process of oxidizing ammonium (NH4+) into dinitrogen gas (N2) using nitrite as an electron acceptor. It occurs in the anammoxosome, a membrane bound compartment inside the cytoplasm, of anammox bacteria (e.g., Planctomycetes).
